ecModel_batch_curated (Yeast-Species-GEMs, ec_Naumovozyma_castellii_GEM): Reactions with no subsystem (part 6 of 19)
Organism: Naumovozyma castellii
3468 reactions and 634 genes.

reaction | equation | compartment | EC | gene rule | PMID
r_4056: long-chain base phosphate transport | long-chain base phosphate backbone [endoplasmic reticulum] → long-chain base phosphate backbone [cytoplasm] | several | - | - | -
r_4078: sphinganine [endoplasmic reticulum] SLIME rxn | sphinganine [endoplasmic reticulum] → 0.302521 long-chain base backbone [endoplasmic reticulum] + 0.284483 C18:0 chain [cytoplasm] | several | - | - | -
r_4079: sphinganine 1-phosphate [endoplasmic reticulum] SLIME rxn | sphinganine 1-phosphate [endoplasmic reticulum] → 0.380485 long-chain base phosphate backbone [endoplasmic reticulum] + 0.284483 C18:0 chain [cytoplasm] | several | - | - | -
r_4098: phosphatidylglycerol (1-16:0, 2-16:1) [mitochondrial membrane] SLIME rxn | phosphatidylglycerol (1-16:0, 2-16:1) [mitochondrial membrane] → 0.720965 phosphatidylglycerol backbone [mitochondrial membrane] + 0.256429 C16:0 chain [cytoplasm] + 0.254413 C16:1 chain [cytoplasm] | several | - | - | -
r_4060: phosphatidylglycerol transport | phosphatidylglycerol backbone [mitochondrial membrane] → phosphatidylglycerol backbone [cytoplasm] | several | - | - | -
r_4099: phosphatidylglycerol (1-16:1, 2-16:1) [mitochondrial membrane] SLIME rxn | phosphatidylglycerol (1-16:1, 2-16:1) [mitochondrial membrane] → 0.71895 phosphatidylglycerol backbone [mitochondrial membrane] + 0.508826 C16:1 chain [cytoplasm] | several | - | - | -
r_4100: phosphatidylglycerol (1-18:0, 2-16:1) [mitochondrial membrane] SLIME rxn | phosphatidylglycerol (1-18:0, 2-16:1) [mitochondrial membrane] → 0.749019 phosphatidylglycerol backbone [mitochondrial membrane] + 0.254413 C16:1 chain [cytoplasm] + 0.284483 C18:0 chain [cytoplasm] | several | - | - | -
r_4101: phosphatidylglycerol (1-18:1, 2-16:1) [mitochondrial membrane] SLIME rxn | phosphatidylglycerol (1-18:1, 2-16:1) [mitochondrial membrane] → 0.747003 phosphatidylglycerol backbone [mitochondrial membrane] + 0.254413 C16:1 chain [cytoplasm] + 0.282467 C18:1 chain [cytoplasm] | several | - | - | -
r_4102: phosphatidylglycerol (1-16:0, 2-18:1) [mitochondrial membrane] SLIME rxn | phosphatidylglycerol (1-16:0, 2-18:1) [mitochondrial membrane] → 0.749019 phosphatidylglycerol backbone [mitochondrial membrane] + 0.256429 C16:0 chain [cytoplasm] + 0.282467 C18:1 chain [cytoplasm] | several | - | - | -
r_4103: phosphatidylglycerol (1-16:1, 2-18:1) [mitochondrial membrane] SLIME rxn | phosphatidylglycerol (1-16:1, 2-18:1) [mitochondrial membrane] → 0.747003 phosphatidylglycerol backbone [mitochondrial membrane] + 0.254413 C16:1 chain [cytoplasm] + 0.282467 C18:1 chain [cytoplasm] | several | - | - | -
r_4104: cardiolipin (1-16:0, 2-16:1, 3-16:0, 4-16:1) [mitochondrial membrane] SLIME rxn | cardiolipin (1-16:0, 2-16:1, 3-16:0, 4-16:1) [mitochondrial membrane] → 1.35185 cardiolipin backbone [mitochondrial membrane] + 0.512858 C16:0 chain [cytoplasm] + 0.508826 C16:1 chain [cytoplasm] | several | - | - | -
r_4061: cardiolipin transport | cardiolipin backbone [mitochondrial membrane] → cardiolipin backbone [cytoplasm] | several | - | - | -
r_4105: cardiolipin (1-16:0, 2-16:1, 3-16:1, 4-16:1) [mitochondrial membrane] SLIME rxn | cardiolipin (1-16:0, 2-16:1, 3-16:1, 4-16:1) [mitochondrial membrane] → 1.34782 cardiolipin backbone [mitochondrial membrane] + 0.256429 C16:0 chain [cytoplasm] + 0.763239 C16:1 chain [cytoplasm] | several | - | - | -
r_4106: cardiolipin (1-16:0, 2-16:1, 3-18:0, 4-16:1) [mitochondrial membrane] SLIME rxn | cardiolipin (1-16:0, 2-16:1, 3-18:0, 4-16:1) [mitochondrial membrane] → 1.37991 cardiolipin backbone [mitochondrial membrane] + 0.256429 C16:0 chain [cytoplasm] + 0.508826 C16:1 chain [cytoplasm] + 0.284483 C18:0 chain [cytoplasm] | several | - | - | -
r_4107: cardiolipin (1-16:0, 2-16:1, 3-18:1, 4-16:1) [mitochondrial membrane] SLIME rxn | cardiolipin (1-16:0, 2-16:1, 3-18:1, 4-16:1) [mitochondrial membrane] → 1.37587 cardiolipin backbone [mitochondrial membrane] + 0.256429 C16:0 chain [cytoplasm] + 0.508826 C16:1 chain [cytoplasm] + 0.282467 C18:1 chain [cytoplasm] | several | - | - | -
r_4108: cardiolipin (1-16:0, 2-16:1, 3-16:0, 4-18:1) [mitochondrial membrane] SLIME rxn | cardiolipin (1-16:0, 2-16:1, 3-16:0, 4-18:1) [mitochondrial membrane] → 1.37991 cardiolipin backbone [mitochondrial membrane] + 0.512858 C16:0 chain [cytoplasm] + 0.254413 C16:1 chain [cytoplasm] + 0.282467 C18:1 chain [cytoplasm] | several | - | - | -
r_4109: cardiolipin (1-16:0, 2-16:1, 3-16:1, 4-18:1) [mitochondrial membrane] SLIME rxn | cardiolipin (1-16:0, 2-16:1, 3-16:1, 4-18:1) [mitochondrial membrane] → 1.37587 cardiolipin backbone [mitochondrial membrane] + 0.256429 C16:0 chain [cytoplasm] + 0.508826 C16:1 chain [cytoplasm] + 0.282467 C18:1 chain [cytoplasm] | several | - | - | -
r_4110: cardiolipin (1-16:1, 2-16:1, 3-16:0, 4-16:1) [mitochondrial membrane] SLIME rxn | cardiolipin (1-16:1, 2-16:1, 3-16:0, 4-16:1) [mitochondrial membrane] → 1.34984 cardiolipin backbone [mitochondrial membrane] + 0.256429 C16:0 chain [cytoplasm] + 0.763239 C16:1 chain [cytoplasm] | several | - | - | -
r_4111: cardiolipin (1-16:1, 2-16:1, 3-16:1, 4-16:1) [mitochondrial membrane] SLIME rxn | cardiolipin (1-16:1, 2-16:1, 3-16:1, 4-16:1) [mitochondrial membrane] → 1.3458 cardiolipin backbone [mitochondrial membrane] + 1.01765 C16:1 chain [cytoplasm] | several | - | - | -
r_4112: cardiolipin (1-16:1, 2-16:1, 3-18:0, 4-16:1) [mitochondrial membrane] SLIME rxn | cardiolipin (1-16:1, 2-16:1, 3-18:0, 4-16:1) [mitochondrial membrane] → 1.37789 cardiolipin backbone [mitochondrial membrane] + 0.763239 C16:1 chain [cytoplasm] + 0.284483 C18:0 chain [cytoplasm] | several | - | - | -
r_4113: cardiolipin (1-16:1, 2-16:1, 3-18:1, 4-16:1) [mitochondrial membrane] SLIME rxn | cardiolipin (1-16:1, 2-16:1, 3-18:1, 4-16:1) [mitochondrial membrane] → 1.37386 cardiolipin backbone [mitochondrial membrane] + 0.763239 C16:1 chain [cytoplasm] + 0.282467 C18:1 chain [cytoplasm] | several | - | - | -
r_4114: cardiolipin (1-16:1, 2-16:1, 3-16:0, 4-18:1) [mitochondrial membrane] SLIME rxn | cardiolipin (1-16:1, 2-16:1, 3-16:0, 4-18:1) [mitochondrial membrane] → 1.37789 cardiolipin backbone [mitochondrial membrane] + 0.256429 C16:0 chain [cytoplasm] + 0.508826 C16:1 chain [cytoplasm] + 0.282467 C18:1 chain [cytoplasm] | several | - | - | -
r_4115: cardiolipin (1-16:1, 2-16:1, 3-16:1, 4-18:1) [mitochondrial membrane] SLIME rxn | cardiolipin (1-16:1, 2-16:1, 3-16:1, 4-18:1) [mitochondrial membrane] → 1.37386 cardiolipin backbone [mitochondrial membrane] + 0.763239 C16:1 chain [cytoplasm] + 0.282467 C18:1 chain [cytoplasm] | several | - | - | -
r_4116: cardiolipin (1-18:0, 2-16:1, 3-16:0, 4-16:1) [mitochondrial membrane] SLIME rxn | cardiolipin (1-18:0, 2-16:1, 3-16:0, 4-16:1) [mitochondrial membrane] → 1.37991 cardiolipin backbone [mitochondrial membrane] + 0.256429 C16:0 chain [cytoplasm] + 0.508826 C16:1 chain [cytoplasm] + 0.284483 C18:0 chain [cytoplasm] | several | - | - | -
r_4117: cardiolipin (1-18:0, 2-16:1, 3-16:1, 4-16:1) [mitochondrial membrane] SLIME rxn | cardiolipin (1-18:0, 2-16:1, 3-16:1, 4-16:1) [mitochondrial membrane] → 1.37587 cardiolipin backbone [mitochondrial membrane] + 0.763239 C16:1 chain [cytoplasm] + 0.284483 C18:0 chain [cytoplasm] | several | - | - | -
r_4118: cardiolipin (1-18:0, 2-16:1, 3-18:0, 4-16:1) [mitochondrial membrane] SLIME rxn | cardiolipin (1-18:0, 2-16:1, 3-18:0, 4-16:1) [mitochondrial membrane] → 1.40796 cardiolipin backbone [mitochondrial membrane] + 0.508826 C16:1 chain [cytoplasm] + 0.568965 C18:0 chain [cytoplasm] | several | - | - | -
r_4119: cardiolipin (1-18:0, 2-16:1, 3-18:1, 4-16:1) [mitochondrial membrane] SLIME rxn | cardiolipin (1-18:0, 2-16:1, 3-18:1, 4-16:1) [mitochondrial membrane] → 1.40393 cardiolipin backbone [mitochondrial membrane] + 0.508826 C16:1 chain [cytoplasm] + 0.284483 C18:0 chain [cytoplasm] + 0.282467 C18:1 chain [cytoplasm] | several | - | - | -
r_4120: cardiolipin (1-18:0, 2-16:1, 3-16:0, 4-18:1) [mitochondrial membrane] SLIME rxn | cardiolipin (1-18:0, 2-16:1, 3-16:0, 4-18:1) [mitochondrial membrane] → 1.40796 cardiolipin backbone [mitochondrial membrane] + 0.256429 C16:0 chain [cytoplasm] + 0.254413 C16:1 chain [cytoplasm] + 0.284483 C18:0 chain [cytoplasm] + 0.282467 C18:1 chain [cytoplasm] | several | - | - | -
r_4121: cardiolipin (1-18:0, 2-16:1, 3-16:1, 4-18:1) [mitochondrial membrane] SLIME rxn | cardiolipin (1-18:0, 2-16:1, 3-16:1, 4-18:1) [mitochondrial membrane] → 1.40393 cardiolipin backbone [mitochondrial membrane] + 0.508826 C16:1 chain [cytoplasm] + 0.284483 C18:0 chain [cytoplasm] + 0.282467 C18:1 chain [cytoplasm] | several | - | - | -
r_4122: cardiolipin (1-18:1, 2-16:1, 3-16:0, 4-16:1) [mitochondrial membrane] SLIME rxn | cardiolipin (1-18:1, 2-16:1, 3-16:0, 4-16:1) [mitochondrial membrane] → 1.37789 cardiolipin backbone [mitochondrial membrane] + 0.256429 C16:0 chain [cytoplasm] + 0.508826 C16:1 chain [cytoplasm] + 0.282467 C18:1 chain [cytoplasm] | several | - | - | -
r_4123: cardiolipin (1-18:1, 2-16:1, 3-16:1, 4-16:1) [mitochondrial membrane] SLIME rxn | cardiolipin (1-18:1, 2-16:1, 3-16:1, 4-16:1) [mitochondrial membrane] → 1.37386 cardiolipin backbone [mitochondrial membrane] + 0.763239 C16:1 chain [cytoplasm] + 0.282467 C18:1 chain [cytoplasm] | several | - | - | -
r_4124: cardiolipin (1-18:1, 2-16:1, 3-18:0, 4-16:1) [mitochondrial membrane] SLIME rxn | cardiolipin (1-18:1, 2-16:1, 3-18:0, 4-16:1) [mitochondrial membrane] → 1.40594 cardiolipin backbone [mitochondrial membrane] + 0.508826 C16:1 chain [cytoplasm] + 0.284483 C18:0 chain [cytoplasm] + 0.282467 C18:1 chain [cytoplasm] | several | - | - | -
r_4125: cardiolipin (1-18:1, 2-16:1, 3-18:1, 4-16:1) [mitochondrial membrane] SLIME rxn | cardiolipin (1-18:1, 2-16:1, 3-18:1, 4-16:1) [mitochondrial membrane] → 1.40191 cardiolipin backbone [mitochondrial membrane] + 0.508826 C16:1 chain [cytoplasm] + 0.564934 C18:1 chain [cytoplasm] | several | - | - | -
r_4126: cardiolipin (1-18:1, 2-16:1, 3-16:0, 4-18:1) [mitochondrial membrane] SLIME rxn | cardiolipin (1-18:1, 2-16:1, 3-16:0, 4-18:1) [mitochondrial membrane] → 1.40594 cardiolipin backbone [mitochondrial membrane] + 0.256429 C16:0 chain [cytoplasm] + 0.254413 C16:1 chain [cytoplasm] + 0.564934 C18:1 chain [cytoplasm] | several | - | - | -
r_4127: cardiolipin (1-18:1, 2-16:1, 3-16:1, 4-18:1) [mitochondrial membrane] SLIME rxn | cardiolipin (1-18:1, 2-16:1, 3-16:1, 4-18:1) [mitochondrial membrane] → 1.40191 cardiolipin backbone [mitochondrial membrane] + 0.508826 C16:1 chain [cytoplasm] + 0.564934 C18:1 chain [cytoplasm] | several | - | - | -
r_4128: cardiolipin (1-16:0, 2-18:1, 3-16:0, 4-16:1) [mitochondrial membrane] SLIME rxn | cardiolipin (1-16:0, 2-18:1, 3-16:0, 4-16:1) [mitochondrial membrane] → 1.37991 cardiolipin backbone [mitochondrial membrane] + 0.512858 C16:0 chain [cytoplasm] + 0.254413 C16:1 chain [cytoplasm] + 0.282467 C18:1 chain [cytoplasm] | several | - | - | -
r_4129: cardiolipin (1-16:0, 2-18:1, 3-16:1, 4-16:1) [mitochondrial membrane] SLIME rxn | cardiolipin (1-16:0, 2-18:1, 3-16:1, 4-16:1) [mitochondrial membrane] → 1.37587 cardiolipin backbone [mitochondrial membrane] + 0.256429 C16:0 chain [cytoplasm] + 0.508826 C16:1 chain [cytoplasm] + 0.282467 C18:1 chain [cytoplasm] | several | - | - | -
r_4130: cardiolipin (1-16:0, 2-18:1, 3-18:0, 4-16:1) [mitochondrial membrane] SLIME rxn | cardiolipin (1-16:0, 2-18:1, 3-18:0, 4-16:1) [mitochondrial membrane] → 1.40796 cardiolipin backbone [mitochondrial membrane] + 0.256429 C16:0 chain [cytoplasm] + 0.254413 C16:1 chain [cytoplasm] + 0.284483 C18:0 chain [cytoplasm] + 0.282467 C18:1 chain [cytoplasm] | several | - | - | -
r_4131: cardiolipin (1-16:0, 2-18:1, 3-18:1, 4-16:1) [mitochondrial membrane] SLIME rxn | cardiolipin (1-16:0, 2-18:1, 3-18:1, 4-16:1) [mitochondrial membrane] → 1.40393 cardiolipin backbone [mitochondrial membrane] + 0.256429 C16:0 chain [cytoplasm] + 0.254413 C16:1 chain [cytoplasm] + 0.564934 C18:1 chain [cytoplasm] | several | - | - | -
r_4132: cardiolipin (1-16:0, 2-18:1, 3-16:0, 4-18:1) [mitochondrial membrane] SLIME rxn | cardiolipin (1-16:0, 2-18:1, 3-16:0, 4-18:1) [mitochondrial membrane] → 1.40796 cardiolipin backbone [mitochondrial membrane] + 0.512858 C16:0 chain [cytoplasm] + 0.564934 C18:1 chain [cytoplasm] | several | - | - | -
r_4133: cardiolipin (1-16:0, 2-18:1, 3-16:1, 4-18:1) [mitochondrial membrane] SLIME rxn | cardiolipin (1-16:0, 2-18:1, 3-16:1, 4-18:1) [mitochondrial membrane] → 1.40393 cardiolipin backbone [mitochondrial membrane] + 0.256429 C16:0 chain [cytoplasm] + 0.254413 C16:1 chain [cytoplasm] + 0.564934 C18:1 chain [cytoplasm] | several | - | - | -
r_4134: cardiolipin (1-16:1, 2-18:1, 3-16:0, 4-16:1) [mitochondrial membrane] SLIME rxn | cardiolipin (1-16:1, 2-18:1, 3-16:0, 4-16:1) [mitochondrial membrane] → 1.37789 cardiolipin backbone [mitochondrial membrane] + 0.256429 C16:0 chain [cytoplasm] + 0.508826 C16:1 chain [cytoplasm] + 0.282467 C18:1 chain [cytoplasm] | several | - | - | -
r_4135: cardiolipin (1-16:1, 2-18:1, 3-16:1, 4-16:1) [mitochondrial membrane] SLIME rxn | cardiolipin (1-16:1, 2-18:1, 3-16:1, 4-16:1) [mitochondrial membrane] → 1.37386 cardiolipin backbone [mitochondrial membrane] + 0.763239 C16:1 chain [cytoplasm] + 0.282467 C18:1 chain [cytoplasm] | several | - | - | -
r_4136: cardiolipin (1-16:1, 2-18:1, 3-18:0, 4-16:1) [mitochondrial membrane] SLIME rxn | cardiolipin (1-16:1, 2-18:1, 3-18:0, 4-16:1) [mitochondrial membrane] → 1.40594 cardiolipin backbone [mitochondrial membrane] + 0.508826 C16:1 chain [cytoplasm] + 0.284483 C18:0 chain [cytoplasm] + 0.282467 C18:1 chain [cytoplasm] | several | - | - | -
r_4137: cardiolipin (1-16:1, 2-18:1, 3-18:1, 4-16:1) [mitochondrial membrane] SLIME rxn | cardiolipin (1-16:1, 2-18:1, 3-18:1, 4-16:1) [mitochondrial membrane] → 1.40191 cardiolipin backbone [mitochondrial membrane] + 0.508826 C16:1 chain [cytoplasm] + 0.564934 C18:1 chain [cytoplasm] | several | - | - | -
r_4138: cardiolipin (1-16:1, 2-18:1, 3-16:0, 4-18:1) [mitochondrial membrane] SLIME rxn | cardiolipin (1-16:1, 2-18:1, 3-16:0, 4-18:1) [mitochondrial membrane] → 1.40594 cardiolipin backbone [mitochondrial membrane] + 0.256429 C16:0 chain [cytoplasm] + 0.254413 C16:1 chain [cytoplasm] + 0.564934 C18:1 chain [cytoplasm] | several | - | - | -
r_4139: cardiolipin (1-16:1, 2-18:1, 3-16:1, 4-18:1) [mitochondrial membrane] SLIME rxn | cardiolipin (1-16:1, 2-18:1, 3-16:1, 4-18:1) [mitochondrial membrane] → 1.40191 cardiolipin backbone [mitochondrial membrane] + 0.508826 C16:1 chain [cytoplasm] + 0.564934 C18:1 chain [cytoplasm] | several | - | - | -
r_4140: cardiolipin (1-18:1, 2-18:1, 3-16:0, 4-16:1) [mitochondrial membrane] SLIME rxn | cardiolipin (1-18:1, 2-18:1, 3-16:0, 4-16:1) [mitochondrial membrane] → 1.40594 cardiolipin backbone [mitochondrial membrane] + 0.256429 C16:0 chain [cytoplasm] + 0.254413 C16:1 chain [cytoplasm] + 0.564934 C18:1 chain [cytoplasm] | several | - | - | -
r_4141: cardiolipin (1-18:1, 2-18:1, 3-16:1, 4-16:1) [mitochondrial membrane] SLIME rxn | cardiolipin (1-18:1, 2-18:1, 3-16:1, 4-16:1) [mitochondrial membrane] → 1.40191 cardiolipin backbone [mitochondrial membrane] + 0.508826 C16:1 chain [cytoplasm] + 0.564934 C18:1 chain [cytoplasm] | several | - | - | -
r_4142: cardiolipin (1-18:1, 2-18:1, 3-18:0, 4-16:1) [mitochondrial membrane] SLIME rxn | cardiolipin (1-18:1, 2-18:1, 3-18:0, 4-16:1) [mitochondrial membrane] → 1.434 cardiolipin backbone [mitochondrial membrane] + 0.254413 C16:1 chain [cytoplasm] + 0.284483 C18:0 chain [cytoplasm] + 0.564934 C18:1 chain [cytoplasm] | several | - | - | -
r_4143: cardiolipin (1-18:1, 2-18:1, 3-18:1, 4-16:1) [mitochondrial membrane] SLIME rxn | cardiolipin (1-18:1, 2-18:1, 3-18:1, 4-16:1) [mitochondrial membrane] → 1.42997 cardiolipin backbone [mitochondrial membrane] + 0.254413 C16:1 chain [cytoplasm] + 0.8474 C18:1 chain [cytoplasm] | several | - | - | -
r_4144: cardiolipin (1-18:1, 2-18:1, 3-16:0, 4-18:1) [mitochondrial membrane] SLIME rxn | cardiolipin (1-18:1, 2-18:1, 3-16:0, 4-18:1) [mitochondrial membrane] → 1.434 cardiolipin backbone [mitochondrial membrane] + 0.256429 C16:0 chain [cytoplasm] + 0.8474 C18:1 chain [cytoplasm] | several | - | - | -
r_4145: cardiolipin (1-18:1, 2-18:1, 3-16:1, 4-18:1) [mitochondrial membrane] SLIME rxn | cardiolipin (1-18:1, 2-18:1, 3-16:1, 4-18:1) [mitochondrial membrane] → 1.42997 cardiolipin backbone [mitochondrial membrane] + 0.254413 C16:1 chain [cytoplasm] + 0.8474 C18:1 chain [cytoplasm] | several | - | - | -
r_4146: cardiolipin (1-16:0, 2-16:1, 3-18:1, 4-18:1) [mitochondrial membrane] SLIME rxn | cardiolipin (1-16:0, 2-16:1, 3-18:1, 4-18:1) [mitochondrial membrane] → 1.40393 cardiolipin backbone [mitochondrial membrane] + 0.256429 C16:0 chain [cytoplasm] + 0.254413 C16:1 chain [cytoplasm] + 0.564934 C18:1 chain [cytoplasm] | several | - | - | -
r_4147: cardiolipin (1-16:1, 2-16:1, 3-18:1, 4-18:1) [mitochondrial membrane] SLIME rxn | cardiolipin (1-16:1, 2-16:1, 3-18:1, 4-18:1) [mitochondrial membrane] → 1.40191 cardiolipin backbone [mitochondrial membrane] + 0.508826 C16:1 chain [cytoplasm] + 0.564934 C18:1 chain [cytoplasm] | several | - | - | -
r_4148: cardiolipin (1-18:0, 2-16:1, 3-18:1, 4-18:1) [mitochondrial membrane] SLIME rxn | cardiolipin (1-18:0, 2-16:1, 3-18:1, 4-18:1) [mitochondrial membrane] → 1.43198 cardiolipin backbone [mitochondrial membrane] + 0.254413 C16:1 chain [cytoplasm] + 0.284483 C18:0 chain [cytoplasm] + 0.564934 C18:1 chain [cytoplasm] | several | - | - | -
r_4149: cardiolipin (1-18:1, 2-16:1, 3-18:1, 4-18:1) [mitochondrial membrane] SLIME rxn | cardiolipin (1-18:1, 2-16:1, 3-18:1, 4-18:1) [mitochondrial membrane] → 1.42997 cardiolipin backbone [mitochondrial membrane] + 0.254413 C16:1 chain [cytoplasm] + 0.8474 C18:1 chain [cytoplasm] | several | - | - | -
r_4150: cardiolipin (1-16:0, 2-18:1, 3-18:1, 4-18:1) [mitochondrial membrane] SLIME rxn | cardiolipin (1-16:0, 2-18:1, 3-18:1, 4-18:1) [mitochondrial membrane] → 1.43198 cardiolipin backbone [mitochondrial membrane] + 0.256429 C16:0 chain [cytoplasm] + 0.8474 C18:1 chain [cytoplasm] | several | - | - | -
r_4151: cardiolipin (1-16:1, 2-18:1, 3-18:1, 4-18:1) [mitochondrial membrane] SLIME rxn | cardiolipin (1-16:1, 2-18:1, 3-18:1, 4-18:1) [mitochondrial membrane] → 1.42997 cardiolipin backbone [mitochondrial membrane] + 0.254413 C16:1 chain [cytoplasm] + 0.8474 C18:1 chain [cytoplasm] | several | - | - | -
r_4222: ATP:alpha-D-galactose 1-phosphotransferase | ATP + alpha-D-Galactose → ADP + alpha-D-galactose 1-phosphate + H+ | cytoplasm | - | G0V7Y0_NAUCC or NCAS0E01660 | -
r_4224: Sodium transport ATPase 5 (EC 3.6.3.7) | ATP [cytoplasm] + H2O [cytoplasm] + sodium [cytoplasm] → ADP [cytoplasm] + H+ [cytoplasm] + phosphate [cytoplasm] + sodium [extracellular] | several | 3.6.3.7 | NCAS0A10620 | -
r_4245: 2-O-(6-phospho-alpha-D-mannosyl)-D-glycerate 6-phosphomannohydrolase | H2O + 2-O-(6-phospho-alpha-D-mannosyl)-D-glycerate → D-mannose 6-phosphate + D-Glycerate | vacuole | 3.2.1.24 | G0VEV8_NAUCC | -
r_4620_REV: D-mannose 6-phosphate transport (reversible) | D-mannose 6-phosphate [vacuole] → D-mannose 6-phosphate [cytoplasm] | several | - | - | -
r_4620: D-mannose 6-phosphate transport | D-mannose 6-phosphate [cytoplasm] → D-mannose 6-phosphate [vacuole] | several | - | - | -
r_4456_REV: Mannose 6-phosphate transport via diffusion (extracellular to periplasm) (reversible) | D-mannose 6-phosphate [cytoplasm] → D-mannose 6-phosphate [extracellular] | several | - | - | -
r_4456: Mannose 6-phosphate transport via diffusion (extracellular to periplasm) | D-mannose 6-phosphate [extracellular] → D-mannose 6-phosphate [cytoplasm] | several | - | - | -
r_4246: Alpha-mannosidase (EC 3.2.1.24) (Alpha-D-mannoside mannohydrolase) | H2O + alpha-D-mannoside → alpha-D-mannopyranose + non glycosylated sugar acceptor | vacuole | 3.2.1.24 | G0VEV8_NAUCC | -
r_4254: nitric oxide, NADPH2:oxygen oxidoreductase | NADH + 2 oxygen + 2 nitric oxide → H+ + NAD + 2 nitrate | cytoplasm | 1.14.12.17 | G0VGC0_NAUCC | -
r_5208: nitrate transport via diffusion (extracellular to periplasm) | nitrate [cytoplasm] → nitrate [extracellular] | several | - | - | -
r_5208_REV: nitrate transport via diffusion (extracellular to periplasm) (reversible) | nitrate [extracellular] → nitrate [cytoplasm] | several | - | - | -
r_4255: Flavohemoprotein (EC 1.14.12.17) (Flavohemoglobin) (Hemoglobin-like protein) (Nitric oxide dioxygenase) (NO oxygenase) (NOD) | NADPH + 2 oxygen + 2 nitric oxide → H+ + NADP(+) + 2 nitrate | cytoplasm | 1.14.12.17 | G0VGC0_NAUCC | -
r_4256: Putative lipoate-protein ligase A (EC 6.3.1.20) (Altered inheritance rate of mitochondria protein 22) | ATP + H+ + (R)-Lipoate → diphosphate + Lipoyl-AMP | cytoplasm | 6.3.1.20 | G0V7L5_NAUCC | -
r_4258: [lipoyl-carrier protein]-L-lysine:lipoate ligase (AMP-forming) | ATP + (R)-Lipoate + Apoprotein → AMP + diphosphate + Protein N6-(lipoyl)lysine | cytoplasm | 6.3.1.20 | G0V7L5_NAUCC | -
r_4278: diphthine:ammonia ligase (AMP-forming) | ammonium + ATP + Peptide diphthine → AMP + diphosphate + H+ + Peptide diphthamide | cytoplasm | 6.3.1.14 | Naumovozyma_castellii@Seq_5007 | -
r_4284: ATP:beta-D-glucose 6-phosphotransferase | ATP + beta-D-Glucose → ADP + H+ + beta-D-Glucose 6-phosphate | cytoplasm | 2.7.1.1 | Naumovozyma_castellii@Seq_1985 | -
r_4288_REVNo1: alpha-D-Glucose 6-phosphate ketol-isomerase (reversible) (No1) | beta-D-Glucose 6-phosphate + 6.2282e-07 prot_G0VGK5 → alpha-D-Glucose 6-phosphate | cytoplasm | - | NCAS0F01420 | -
r_4288No1: alpha-D-Glucose 6-phosphate ketol-isomerase (No1) | alpha-D-Glucose 6-phosphate + 1.4245e-07 prot_G0VGK5 → beta-D-Glucose 6-phosphate | cytoplasm | - | NCAS0F01420 | -
r_4285: ATP:alpha-D-glucose 6-phosphotransferase | ATP + alpha-D-Glucose → ADP + H+ + alpha-D-Glucose 6-phosphate | cytoplasm | 2.7.1.1 | Naumovozyma_castellii@Seq_1985 | -
r_4287: ATP:D-fructose 6-phosphotransferase | ATP + beta-D-Fructose → ADP + H+ + beta-D-Fructose 6-phosphate | cytoplasm | 2.7.1.1 | Naumovozyma_castellii@Seq_1985 | -
r_4282: ATP:D-fructose-6-phosphate 2-phosphotransferase | ATP + beta-D-Fructose 6-phosphate → ADP + beta-D-fructose 2,6-bisphosphate + H+ | cytoplasm | 2.7.1.105, 3.1.3.46 | NCAS0A03590 | -
r_4309: Putative esterase YMR210W (EC 3.1.1.-) | H2O + 1-oleoyl-sn-glycerol → glycerol + H+ + oleate | cytoplasm | 3.1.1.- | G0VC89_NAUCC | -
r_1172: glycerol transport via channel | glycerol [cytoplasm] → glycerol [extracellular] | several | - | G0V5X0_NAUCC or NCAS0C05890 | -
r_1171: glycerol transport | glycerol [extracellular] + H+ [extracellular] → glycerol [cytoplasm] + H+ [cytoplasm] | several | - | G0VIT2_NAUCC | -
r_3597_REV: glycerol transport, lipid particle-cytoplasm (reversible) | glycerol [cytoplasm] → glycerol [lipid particle] | several | - | - | -
r_3597: glycerol transport, lipid particle-cytoplasm | glycerol [lipid particle] → glycerol [cytoplasm] | several | - | - | -
r_3978: oleate [cytoplasm] SLIME rxn | oleate → 0.281459 fatty acid backbone + 0.282467 C18:1 chain | cytoplasm | - | - | -
r_4063: lipid backbone pseudoreaction | 0.0069103 1-phosphatidyl-1D-myo-inositol backbone + 0.0265829 ergosterol + 0.0068058 ergosterol ester backbone + 0.0014801 fatty acid backbone + 0.0059508 phosphatidyl-L-serine backbone + 0.025783 phosphatidylcholine backbone + 0.0069293 phosphatidylethanolamine backbone + 0.0068571 triglyceride backbone → lipid backbone | cytoplasm | - | - | -
r_2231: octadecenoate (n-C18:1) transport, cytoplasm-peroxisome | oleate [cytoplasm] → oleate [peroxisome] | several | - | G0V5T8_NAUCC and G0VBB3_NAUCC | -
r_2231_REV: octadecenoate (n-C18:1) transport, cytoplasm-peroxisome (reversible) | oleate [peroxisome] → oleate [cytoplasm] | several | - | G0V5T8_NAUCC and G0VBB3_NAUCC | -
r_3513: oleate transport, cytoplasm-ER membrane | oleate [cytoplasm] → oleate [endoplasmic reticulum membrane] | several | - | - | -
r_3513_REV: oleate transport, cytoplasm-ER membrane (reversible) | oleate [endoplasmic reticulum membrane] → oleate [cytoplasm] | several | - | - | -
r_3574: octadecenoate (n-C18:1) transport, cytoplasm-lipid particle | oleate [cytoplasm] → oleate [lipid particle] | several | - | - | -
r_3574_REV: octadecenoate (n-C18:1) transport, cytoplasm-lipid particle (reversible) | oleate [lipid particle] → oleate [cytoplasm] | several | - | - | -
r_4613: oleate transport | oleate [cytoplasm] → oleate [mitochondrion] | several | - | - | -
r_4613_REV: oleate transport (reversible) | oleate [mitochondrion] → oleate [cytoplasm] | several | - | - | -
r_2192_REV: octadecenoate (n-C18:1) transport (reversible) | oleate [cytoplasm] → oleate [extracellular] | several | - | - | -
r_2192: octadecenoate (n-C18:1) transport | oleate [extracellular] → oleate [cytoplasm] | several | - | - | -
r_3611_REV: oleate transport, cell envelope-cytoplasm (reversible) | oleate [cytoplasm] → oleate [cell envelope] | several | - | - | -
r_3611: oleate transport, cell envelope-cytoplasm | oleate [cell envelope] → oleate [cytoplasm] | several | - | - | -
r_4325: Iron sulfur cluster assembly protein 2, mitochondrial (Iron sulfur cluster scaffold protein 2) | S-sulfanyl-[L-cysteine desulfurase] + [disordered-form [Fe-S] cluster scaffold protein] → S-sulfanyl-[cysteine desulfurase]-[disordered-form scaffold protein] complex | mitochondrion | - | G0VCD5_NAUCC or G0VCD5_NAUCC | -
r_4400: Maltodextrin glucosidase (maltotriose) | H2O + alpha-maltotriose → D-glucose + maltose | extracellular | 3.2.1.20 | - | -
r_4420_REV: alpha-glucosidase (reversible) | D-fructose + D-glucose → H2O + turanose | extracellular | 3.2.1.20 | - | -
r_4420: alpha-glucosidase | H2O + turanose → D-fructose + D-glucose | extracellular | 3.2.1.20 | - | -
r_4460: Pyrophosphate transport in via proton symport | 2 H+ [extracellular] + diphosphate [extracellular] → diphosphate [cytoplasm] + 2 H+ [cytoplasm] | several | - | - | -
r_4463: AMP transport in/out via proton symport | H+ [extracellular] + AMP [extracellular] → AMP [cytoplasm] + H+ [cytoplasm] | several | - | - | -
r_4466: CMP transport in/out via proton symport | H+ [extracellular] + CMP [extracellular] → CMP [cytoplasm] + H+ [cytoplasm] | several | - | - | -
r_4577: Dihydroxy-acid dehydratase, mitochondrial | 3-methyl-2-oxobutanoate → 3-hydroxy-3-methyl-2-oxobutanoate | cytoplasm | - | - | -
r_4578: Ketol-acid reductoisomerase, mitochondrial | NADPH + 2-acetyllactic acid → H+ + NADP(+) + 3-hydroxy-3-methyl-2-oxobutanoate | cytoplasm | - | - | -
r_4586: stachyose synthase | sucrose + stachyose → 2 raffinose | cytoplasm | 2.4.1.- | - | -
r_4607: phosphate transport | phosphate [cytoplasm] → phosphate [Golgi] | several | - | - | -
r_4609: UDP transport | UDP [cytoplasm] → UDP [Golgi] | several | - | - | -
r_4610: UDP transport | UDP [cytoplasm] → UDP [nucleus] | several | - | - | -
r_4619: ATP transport | ATP [cytoplasm] + ADP [vacuole] → ADP [cytoplasm] + ATP [vacuole] | several | 2.7.4.6 | - | -
r_4624: ATP transport | ATP [cytoplasm] + ADP [endoplasmic reticulum membrane] → ADP [cytoplasm] + ATP [endoplasmic reticulum membrane] | several | 2.7.4.6 | - | -
r_4950: MNXR100447 | ATP [cytoplasm] + glutathione [extracellular] + H2O [cytoplasm] → ADP [cytoplasm] + glutathione [cytoplasm] + H+ [cytoplasm] + phosphate [cytoplasm] | several | - | G0VHD2_NAUCC | -
r_0964: reduced glutathione via ABC system | ATP [cytoplasm] + glutathione [cytoplasm] + H2O [cytoplasm] → ADP [cytoplasm] + glutathione [vacuole] + H+ [cytoplasm] + phosphate [cytoplasm] | several | - | G0VG66_NAUCC or NCAS0J00160 or G0VDM1_NAUCC or G0VBV5_NAUCC | -
r_1168_REV: glutathione transport (reversible) | glutathione [vacuole] → glutathione [cytoplasm] | several | - | G0VG66_NAUCC or NCAS0J00160 or G0VDM1_NAUCC or G0VBV5_NAUCC | -
r_1168: glutathione transport | glutathione [cytoplasm] → glutathione [vacuole] | several | - | G0VG66_NAUCC or NCAS0J00160 or G0VDM1_NAUCC or G0VBV5_NAUCC | -
r_4200: Glutathione S-transferase 1 (EC 2.5.1.18) (GST-I) | glutathione + RX → HX + R-S-glutathione | cytoplasm | 2.5.1.18 | G0VC50_NAUCC or G0V611_NAUCC | -
r_4200_REV: Glutathione S-transferase 1 (EC 2.5.1.18) (GST-I) (reversible) | HX + R-S-glutathione → glutathione + RX | cytoplasm | 2.5.1.18 | G0VC50_NAUCC or G0V611_NAUCC | -
r_4208: glutathione:dehydroascorbate oxidoreductase | 2 glutathione + dehydroascorbate → glutathione disulfide + ascorbate | cytoplasm | 2.5.1.18, 1.8.5.1 | G0V611_NAUCC | -
r_4208_REV: glutathione:dehydroascorbate oxidoreductase (reversible) | glutathione disulfide + ascorbate → 2 glutathione + dehydroascorbate | cytoplasm | 2.5.1.18, 1.8.5.1 | G0V611_NAUCC | -
r_4618: glutathione transport | glutathione [cytoplasm] → glutathione [endoplasmic reticulum] | several | - | - | -
r_4199: Glutathione S-transferase 1 (EC 2.5.1.18) (GST-I) | RX + glutathione → HX + R-S-glutathione | endoplasmic reticulum | 2.5.1.18 | G0VCT0_NAUCC | -
r_4199_REV: Glutathione S-transferase 1 (EC 2.5.1.18) (GST-I) (reversible) | HX + R-S-glutathione → RX + glutathione | endoplasmic reticulum | 2.5.1.18 | G0VCT0_NAUCC | -
r_4618_REV: glutathione transport (reversible) | glutathione [endoplasmic reticulum] → glutathione [cytoplasm] | several | - | - | -
r_4188No1: Glutathione-specific gamma-glutamylcyclotransferase (Gamma-GCG) (EC 4.3.2.-) (No1) | glutathione + 1.1111e-07 prot_G0V639 → L-cysteinylglycine + 5-oxo-L-proline | cytoplasm | - | G0V639_NAUCC | -
r_5199: ATP:D-erythrulose 4-phosphotransferase | ATP + D-erythrulose → ADP + H+ + D-erythrulose 4-phosphate | cytoplasm | 2.7.1.210 | G0V6S5_NAUCC | -
r_5209: nitrite transport via diffusion (extracellular to periplasm) | Nitrite [extracellular] → Nitrite [cytoplasm] | several | - | - | -
r_1110_REV: ADP/ATP transporter (reversible) | ADP [mitochondrion] + ATP [cytoplasm] → ADP [cytoplasm] + ATP [mitochondrion] | several | - | G0VJW9_NAUCC or G0VJW9_NAUCC or G0V7D1_NAUCC | -
r_1115_REV: ammonia transport (reversible) | ammonium [cytoplasm] → ammonium [extracellular] | several | - | G0V8E8_NAUCC or G0V8D6_NAUCC or G0VI62_NAUCC | -
r_1244_REV: phosphate transport (reversible) | H+ [cytoplasm] + phosphate [cytoplasm] → H+ [extracellular] + phosphate [extracellular] | several | - | G0VKE9_NAUCC or G0VAR1_NAUCC or G0V6C9_NAUCC or NCAS0C00270 or NCAS0C00270 | -
r_1258_REV: sodium proton antiporter (reversible) | H+ [cytoplasm] + sodium [extracellular] → H+ [extracellular] + sodium [cytoplasm] | several | - | G0VGJ8_NAUCC or G0VCU9_NAUCC | -
r_1277_REV: water diffusion (reversible) | H2O [cytoplasm] → H2O [extracellular] | several | - | G0VJH1_NAUCC | -
r_1644_REV: ADP transport (reversible) | ADP [nucleus] → ADP [cytoplasm] | several | - | - | -
r_1645_REV: ADP transport (reversible) | ADP [endoplasmic reticulum] → ADP [cytoplasm] | several | - | - | -
r_1656_REV: AMP transport (reversible) | AMP [cytoplasm] → AMP [nucleus] | several | - | - | -
r_1660_REV: ATP diffusion (reversible) | ATP [nucleus] → ATP [cytoplasm] | several | - | - | -
r_1661_REV: ATP transport (reversible) | ATP [endoplasmic reticulum] → ATP [cytoplasm] | several | - | - | -
r_1691_REV: CO2 transport (reversible) | CO2 [endoplasmic reticulum] → CO2 [cytoplasm] | several | - | - | -
r_1694_REV: CO2 transport (reversible) | CO2 [cytoplasm] → CO2 [nucleus] | several | - | - | -
r_1695_REV: CO2 transport (reversible) | CO2 [peroxisome] → CO2 [cytoplasm] | several | - | - | -
r_1696_REV: CO2 transport (reversible) | CO2 [mitochondrion] → CO2 [cytoplasm] | several | - | - | -
r_1697_REV: CO2 transport (reversible) | CO2 [extracellular] → CO2 [cytoplasm] | several | - | - | -
r_1698_REV: coenzyme A transport (reversible) | CoA [endoplasmic reticulum] → CoA [cytoplasm] | several | - | - | -
r_1699_REV: coenzyme A transport (reversible) | CoA [nucleus] → CoA [cytoplasm] | several | - | - | -
r_1700_REV: coenzyme A transport (reversible) | CoA [cytoplasm] → CoA [peroxisome] | several | - | - | -
r_1747_REV: diphosphate transport (reversible) | diphosphate [peroxisome] → diphosphate [cytoplasm] | several | - | - | -
r_1801_REV: GDP transport (reversible) | GDP [cytoplasm] → GDP [Golgi] | several | - | - | -
r_1802_REV: GDP transport (reversible) | GDP [nucleus] → GDP [cytoplasm] | several | - | - | -
r_1825_REV: H+ diffusion (reversible) | H+ [endoplasmic reticulum] → H+ [cytoplasm] | several | - | - | -
r_1826_REV: H+ diffusion (reversible) | H+ [Golgi] → H+ [cytoplasm] | several | - | - | -
r_1827_REV: H+ diffusion (reversible) | H+ [lipid particle] → H+ [cytoplasm] | several | - | - | -
r_1829_REV: H+ diffusion (reversible) | H+ [nucleus] → H+ [cytoplasm] | several | - | - | -
r_1830_REV: H+ diffusion (reversible) | H+ [peroxisome] → H+ [cytoplasm] | several | - | - | -
r_1831_REV: H+ diffusion (reversible) | H+ [vacuole] → H+ [cytoplasm] | several | - | - | -
r_1839_REV: hydrogen peroxide transport (reversible) | hydrogen peroxide [nucleus] → hydrogen peroxide [cytoplasm] | several | - | - | -
r_1964_REV: NADPH transport (reversible) | NADPH [endoplasmic reticulum] → NADPH [cytoplasm] | several | - | - | -
r_1965_REV: NH3 transport (reversible) | ammonium [mitochondrion] → ammonium [cytoplasm] | several | - | - | -
r_1977_REV: O2 transport (reversible) | oxygen [endoplasmic reticulum] → oxygen [cytoplasm] | several | - | - | -
r_1978_REV: O2 transport (reversible) | oxygen [mitochondrion] → oxygen [cytoplasm] | several | - | - | -
r_1979_REV: O2 transport (reversible) | oxygen [cytoplasm] → oxygen [extracellular] | several | - | - | -
r_1980_REV: O2 transport (reversible) | oxygen [peroxisome] → oxygen [cytoplasm] | several | - | - | -
r_2008_REV: phosphate transport (reversible) | phosphate [vacuole] → phosphate [cytoplasm] | several | - | G0VKE9_NAUCC or G0VAR1_NAUCC or G0V6C9_NAUCC | -
r_2032_REV: pyrophosphate transport (reversible) | diphosphate [mitochondrion] → diphosphate [cytoplasm] | several | - | - | -
r_2094_REV: water diffusion (reversible) | H2O [endoplasmic reticulum] → H2O [cytoplasm] | several | - | G0VJH1_NAUCC | -
r_2095_REV: water diffusion (reversible) | H2O [Golgi] → H2O [cytoplasm] | several | - | - | -
r_2096_REV: water diffusion (reversible) | H2O [mitochondrion] → H2O [cytoplasm] | several | - | - | -
r_2097_REV: water diffusion (reversible) | H2O [nucleus] → H2O [cytoplasm] | several | - | - | -
r_2098_REV: water diffusion (reversible) | H2O [peroxisome] → H2O [cytoplasm] | several | - | - | -
r_2099_REV: water diffusion (reversible) | H2O [vacuole] → H2O [cytoplasm] | several | - | - | -
r_2125_REV: coenzyme A: cytoplasm to LP (reversible) | CoA [lipid particle] → CoA [cytoplasm] | several | - | - | -
r_3525_REV: H+ transport, cytoplasm-ER membrane (reversible) | H+ [endoplasmic reticulum membrane] → H+ [cytoplasm] | several | - | - | -
r_3526_REV: H2O transport, cytoplasm-ER membrane (reversible) | H2O [endoplasmic reticulum membrane] → H2O [cytoplasm] | several | - | G0VJH1_NAUCC | -
r_3527_REV: CO2 transport, cytoplasm-ER membrane (reversible) | CO2 [endoplasmic reticulum membrane] → CO2 [cytoplasm] | several | - | - | -
r_3528_REV: coenzyme A transport, cytoplasm-ER membrane (reversible) | CoA [endoplasmic reticulum membrane] → CoA [cytoplasm] | several | - | - | -
r_3529_REV: NADPH transport, cytoplasm-ER membrane (reversible) | NADPH [endoplasmic reticulum membrane] → NADPH [cytoplasm] | several | - | - | -
r_3531_REV: O2 transport, cytoplasm-ER membrane (reversible) | oxygen [endoplasmic reticulum membrane] → oxygen [cytoplasm] | several | - | - | -
r_3532_REV: NADH transport, cytoplasm-ER membrane (reversible) | NADH [endoplasmic reticulum membrane] → NADH [cytoplasm] | several | - | - | -
r_3533_REV: NAD transport, cytoplasm-ER membrane (reversible) | NAD [endoplasmic reticulum membrane] → NAD [cytoplasm] | several | - | - | -
r_3536_REV: diphosphate transport, cytoplasm-ER membrane (reversible) | diphosphate [endoplasmic reticulum membrane] → diphosphate [cytoplasm] | several | - | - | -
r_3537_REV: phosphate transport, cytoplasm-ER membrane (reversible) | phosphate [endoplasmic reticulum membrane] → phosphate [cytoplasm] | several | - | - | -
r_3540_REV: CMP transport, cytoplasm-ER membrane (reversible) | CMP [endoplasmic reticulum membrane] → CMP [cytoplasm] | several | - | - | -
r_3543_REV: ATP transport, cytoplasm-ER membrane (reversible) | ATP [endoplasmic reticulum membrane] → ATP [cytoplasm] | several | - | - | -